Organism: Diaphorina citri. Proteins placed by automatic annotation (unreviewed entries).

Sub-pathway: phosphatidylglycerol from CDP-diacylglycerol
Step 1 of 2: CDP-diacylglycerol--glycerol-3-phosphate 1-phosphatidyltransferase (EC 2.7.8.5). Genes: LOC103511596 (A0A1S3D4Z4)
  a CDP-1,2-diacyl-sn-glycerol + sn-glycerol 3-phosphate = a 1,2-diacyl-sn-glycero-3-phospho-(1'-sn-glycero-3'-phosphate) + CMP + H(+) [RHEA:12593]

Pathway: phosphatidylglycerol biosynthesis (phospholipid metabolism) in Diaphorina citri.
